# Glycine, serine and threonine metabolism - Caballeronia cordobensis
KEGG pathway bue00260
Organism: Caballeronia cordobensis (Prokaryotes > Bacteria > Betaproteobacteria > Caballeronia)
Genes are placed on KEGG's reference pathway by orthology. The organism may not use every step.
Class: Metabolism > Amino acid metabolism

Serine is derived from 3-phospho-D-glycerate, an intermediate of glycolysis, and glycine is derived from serine. Threonine is an essential amino acid, which animals cannot synthesize. In bacteria and plants, threonine is derived from aspartate.

## Betaine degradation, bacteria, betaine => pyruvate (module M00975, complete in this genome)
(1) Betaine => N,N-Dimethylglycine. Betaine + NADH + H+ + Oxygen <=> N,N-Dimethylglycine + NAD+ + Formaldehyde + H2O (R13016, EC 1.14.13.251). Catalysed by glycine betaine monooxygenase A: BRPE67_BCDS16310, BRPE67_DCDS08380, BRPE67_BCDS03890, BRPE67_CCDS02820; glycine betaine monooxygenase B: BRPE67_CCDS15080, BRPE67_BCDS16300.
(2) N,N-Dimethylglycine => Sarcosine. N,N-Dimethylglycine + 2 Oxidized ferredoxin + H2O <=> Sarcosine + Formaldehyde + 2 Reduced ferredoxin + 2 H+ (R13028, EC 1.5.7.3). Catalysed by N,N-dimethylglycine/sarcosine dehydrogenase: BRPE67_BCDS16350; N,N-dimethylglycine/sarcosine dehydrogenase ferredoxin subunit: BRPE67_BCDS16340; N,N-dimethylglycine/sarcosine catabolism electron transfer flavoprotein subunit alpha: BRPE67_BCDS16330; N,N-dimethylglycine/sarcosine catabolism electron transfer flavoprotein subunit beta: BRPE67_BCDS16320.
(3) Sarcosine => Glycine. Sarcosine + H2O + Oxygen <=> Glycine + Formaldehyde + Hydrogen peroxide (R00610, EC 1.5.3.1). Catalysed by sarcosine oxidase, subunit alpha: BRPE67_BCDS16590; sarcosine oxidase, subunit beta: BRPE67_BCDS16610; sarcosine oxidase, subunit delta: BRPE67_BCDS16600; sarcosine oxidase, subunit gamma: BRPE67_BCDS16580. Alternatively: Sarcosine + Tetrahydrofolate + Oxygen <=> Glycine + 5,10-Methylenetetrahydrofolate + Hydrogen peroxide (R12967, EC 1.5.3.24). Catalysed by sarcosine oxidase, subunit alpha: BRPE67_BCDS16590; sarcosine oxidase, subunit beta: BRPE67_BCDS16610; sarcosine oxidase, subunit delta: BRPE67_BCDS16600; sarcosine oxidase, subunit gamma: BRPE67_BCDS16580. Alternatively: Sarcosine + 2 Oxidized ferredoxin + H2O <=> Glycine + Formaldehyde + 2 Reduced ferredoxin + 2 H+ (R13029, EC 1.5.7.3). Catalysed by N,N-dimethylglycine/sarcosine dehydrogenase: BRPE67_BCDS16350; N,N-dimethylglycine/sarcosine dehydrogenase ferredoxin subunit: BRPE67_BCDS16340; N,N-dimethylglycine/sarcosine catabolism electron transfer flavoprotein subunit alpha: BRPE67_BCDS16330; N,N-dimethylglycine/sarcosine catabolism electron transfer flavoprotein subunit beta: BRPE67_BCDS16320.
(4) Glycine <=> L-Serine. 5,10-Methylenetetrahydrofolate + Glycine + H2O <=> Tetrahydrofolate + L-Serine (R00945, EC 2.1.2.1). Catalysed by glycine hydroxymethyltransferase: glyA (BRPE67_DCDS08450), glyA (BRPE67_ACDS22380), glyA (BRPE67_CCDS15050).
(5) L-Serine => Pyruvate. L-Serine <=> Pyruvate + Ammonia (R00220, EC 4.3.1.17, 4.3.1.19). Catalysed by L-serine dehydratase: BRPE67_BCDS16620, BRPE67_ACDS26690; threonine dehydratase: BRPE67_ACDS12380, eutB (BRPE67_BCDS06260), BRPE67_ACDS02820.

## Threonine biosynthesis, aspartate => homoserine => threonine (module M00018, complete in this genome)
(1) L-Aspartate => 4-Phospho-L-aspartate. ATP + L-Aspartate <=> ADP + 4-Phospho-L-aspartate (R00480, EC 2.7.2.4). Catalysed by aspartate kinase: BRPE67_ACDS17780.
(2) 4-Phospho-L-aspartate => L-Aspartate 4-semialdehyde. L-Aspartate 4-semialdehyde + Orthophosphate + NADP+ <=> 4-Phospho-L-aspartate + NADPH + H+ (R02291, EC 1.2.1.11). Catalysed by aspartate-semialdehyde dehydrogenase: asd (BRPE67_BCDS15560).
(3) L-Aspartate 4-semialdehyde <=> L-Homoserine. L-Homoserine + NAD+ <=> L-Aspartate 4-semialdehyde + NADH + H+ (R01773, EC 1.1.1.3). Catalysed by homoserine dehydrogenase: BRPE67_ACDS12270. Alternatively: L-Homoserine + NADP+ <=> L-Aspartate 4-semialdehyde + NADPH + H+ (R01775, EC 1.1.1.3). Catalysed by homoserine dehydrogenase: BRPE67_ACDS12270.
(4) L-Homoserine => O-Phospho-L-homoserine. ATP + L-Homoserine <=> ADP + O-Phospho-L-homoserine (R01771, EC 2.7.1.39). Catalysed by homoserine kinase type II: thrB (BRPE67_BCDS15030).
(5) O-Phospho-L-homoserine => L-Threonine. O-Phospho-L-homoserine + H2O <=> L-Threonine + Orthophosphate (R01466, EC 4.2.3.1). Catalysed by threonine synthase: BRPE67_ACDS12280.

## Ectoine degradation, ectoine => aspartate (module M00919, complete in this genome)
(1) Ectoine => N(alpha)-Acetyl-L-2,4-diaminobutyrate. Ectoine + H2O <=> N(alpha)-Acetyl-L-2,4-diaminobutyrate (R09800, EC 3.5.4.44). Catalysed by ectoine hydrolase: BRPE67_BCDS06280.
(2) N(alpha)-Acetyl-L-2,4-diaminobutyrate => L-2,4-Diaminobutanoate. N(alpha)-Acetyl-L-2,4-diaminobutyrate + H2O <=> L-2,4-Diaminobutanoate + Acetate (R09801, EC 3.5.1.125). Catalysed by N2-acetyl-L-2,4-diaminobutanoate deacetylase: eute (BRPE67_BCDS06290).
(3) L-2,4-Diaminobutanoate => L-Aspartate 4-semialdehyde. L-Glutamate + L-Aspartate 4-semialdehyde <=> 2-Oxoglutarate + L-2,4-Diaminobutanoate (R06977, EC 2.6.1.76). Catalysed by L-2,4-diaminobutyrate transaminase: BRPE67_BCDS06320.
(4) L-Aspartate 4-semialdehyde => L-Aspartate. L-Aspartate 4-semialdehyde + NAD+ + H2O <=> L-Aspartate + NADH + H+ (R09805, EC 1.2.1.-). Catalysed by aspartate-semialdehyde dehydrogenase: BRPE67_BCDS06310.

## Serine biosynthesis, glycerate-3P => serine (module M00020, complete in this genome)
(1) 3-Phospho-D-glycerate <=> 3-Phosphonooxypyruvate. 3-Phospho-D-glycerate + NAD+ <=> 3-Phosphonooxypyruvate + NADH + H+ (R01513, EC 1.1.1.95). Catalysed by D-3-phosphoglycerate dehydrogenase / 2-oxoglutarate reductase: BRPE67_CCDS09950, BRPE67_DCDS02980, BRPE67_DCDS04840, BRPE67_ACDS00190.
(2) 3-Phosphonooxypyruvate <=> O-Phospho-L-serine. O-Phospho-L-serine + 2-Oxoglutarate <=> 3-Phosphonooxypyruvate + L-Glutamate (R04173, EC 2.6.1.52). Catalysed by phosphoserine aminotransferase: serC (BRPE67_ACDS20540).
(3) O-Phospho-L-serine => L-Serine. O-Phospho-L-serine + H2O <=> L-Serine + Orthophosphate (R00582, EC 3.1.3.3). Catalysed by phosphoserine phosphatase: serB (BRPE67_ACDS15630).

## Betaine biosynthesis, choline => betaine (module M00555, complete in this genome)
(1) Choline => Betaine aldehyde. Choline + Acceptor <=> Betaine aldehyde + Reduced acceptor (R01025, EC 1.1.99.1). Catalysed by choline dehydrogenase: betA (BRPE67_BCDS16440), BRPE67_DCDS03430.
(2) Betaine aldehyde => Betaine. Betaine aldehyde + NAD+ + H2O <=> Betaine + NADH + 2 H+ (R02565, EC 1.2.1.8). Catalysed by betaine-aldehyde dehydrogenase: BRPE67_CCDS05950, BRPE67_BCDS03880, BRPE67_CCDS04550, betB (BRPE67_BCDS16430). Alternatively: Betaine aldehyde + NADP+ + H2O <=> Betaine + NADPH + 2 H+ (R02566, EC 1.2.1.8). Catalysed by betaine-aldehyde dehydrogenase: BRPE67_CCDS05950, BRPE67_BCDS03880, BRPE67_CCDS04550, betB.

## Glycine cleavage system (module M00621, complete in this genome)
(1) Glycine + Lipoylprotein <=> [Protein]-S8-aminomethyldihydrolipoyllysine + CO2 (R03425, EC 1.4.4.2). Catalysed by glycine cleavage system P protein (glycine dehydrogenase): gcvP (BRPE67_ACDS26710).
(2) [Protein]-S8-aminomethyldihydrolipoyllysine + Tetrahydrofolate <=> Dihydrolipoylprotein + 5,10-Methylenetetrahydrofolate + Ammonia (R04125, EC 2.1.2.10). Catalysed by glycine cleavage system T protein (aminomethyltransferase): gcvT (BRPE67_ACDS26730).
(3) Dihydrolipoylprotein => Lipoylprotein. Dihydrolipoylprotein + NAD+ <=> Lipoylprotein + NADH + H+ (R03815, EC 1.8.1.4). Catalysed by dihydrolipoyl dehydrogenase: BRPE67_DCDS12990, BRPE67_BCDS01730, BRPE67_BCDS09520, BRPE67_ACDS09130, BRPE67_ACDS16630.
(4) From the substrate of step 2: Glycine + Tetrahydrofolate => Ammonia + 5,10-Methylenetetrahydrofolate. Glycine + Tetrahydrofolate + NAD+ <=> 5,10-Methylenetetrahydrofolate + Ammonia + CO2 + NADH + H+ (R01221, EC 1.4.1.27). Catalysed by glycine cleavage system P protein (glycine dehydrogenase): gcvP; dihydrolipoyl dehydrogenase: BRPE67_DCDS12990, BRPE67_BCDS01730, BRPE67_BCDS09520, BRPE67_ACDS09130, BRPE67_ACDS16630; glycine cleavage system T protein (aminomethyltransferase): gcvT; glycine cleavage system H protein: gcvH (BRPE67_ACDS26720).

## Further reactions
5-Hydroxyectoine <=> (2S,3S)-2-Acetamido-3-hydroxy-4-aminobutyrate. 5-Hydroxyectoine + H2O <=> (2S,3S)-2-Acetamido-3-hydroxy-4-aminobutyrate (R13638, EC 3.5.4.44). Catalysed by ectoine hydrolase: BRPE67_BCDS06280.
(2S,3S)-2-Acetamido-3-hydroxy-4-aminobutyrate => 4-Amino-L-allothreonine. (2S,3S)-2-Acetamido-3-hydroxy-4-aminobutyrate + H2O <=> 4-Amino-L-allothreonine + Acetate (R13639, EC 3.5.1.125). Catalysed by N2-acetyl-L-2,4-diaminobutanoate deacetylase: eute.
L-Threonine <=> Glycine. L-Threonine <=> Glycine + Acetaldehyde (R00751, EC 4.1.2.48). Catalysed by threonine aldolase: BRPE67_ACDS11400, BRPE67_ACDS18890.
Glycine <=> L-2-Amino-3-oxobutanoic acid. Acetyl-CoA + Glycine <=> CoA + L-2-Amino-3-oxobutanoic acid (R00371, EC 2.3.1.29). Catalysed by glycine C-acetyltransferase: BRPE67_BCDS00100.
Glycine <=> Glyoxylate. Glycine + 2-Oxoglutarate <=> Glyoxylate + L-Glutamate (R00372, EC 2.6.1.44). Catalysed by alanine-glyoxylate transaminase / serine-glyoxylate transaminase / serine-pyruvate transaminase: BRPE67_DCDS09690.
Creatine => Sarcosine. Creatine + H2O <=> Sarcosine + Urea (R01566, EC 3.5.3.3). Catalysed by creatinase: BRPE67_CCDS02700.
Glycine <=> L-Allothreonine. L-Allothreonine <=> Glycine + Acetaldehyde (R06171, EC 4.1.2.48). Catalysed by threonine aldolase: BRPE67_ACDS11400, BRPE67_ACDS18890.
L-Allothreonine => L-2-Amino-3-oxobutanoic acid. L-Allothreonine + NADP+ <=> L-2-Amino-3-oxobutanoic acid + NADPH + H+ (R10851, EC 1.1.1.381). Catalysed by 3-hydroxy acid dehydrogenase / malonic semialdehyde reductase: BRPE67_ACDS22390, BRPE67_CCDS06270.
L-Threonine => 2-Oxobutanoate. L-Threonine <=> 2-Oxobutanoate + Ammonia (R00996, EC 4.3.1.19). Catalysed by threonine dehydratase: BRPE67_ACDS12380, eutB, BRPE67_ACDS02820.
L-Threonine => L-2-Amino-3-oxobutanoic acid. L-Threonine + NAD+ <=> L-2-Amino-3-oxobutanoic acid + NADH + H+ (R01465, EC 1.1.1.103). Catalysed by threonine 3-dehydrogenase: tdh (BRPE67_BCDS00110).
L-Serine <=> Hydroxypyruvate. L-Serine + Pyruvate <=> Hydroxypyruvate + L-Alanine (R00585, EC 2.6.1.51). Catalysed by alanine-glyoxylate transaminase / serine-glyoxylate transaminase / serine-pyruvate transaminase: BRPE67_DCDS09690.
L-Serine <=> Glycine. L-Serine + Glyoxylate <=> Hydroxypyruvate + Glycine (R00588, EC 2.6.1.45). Catalysed by alanine-glyoxylate transaminase / serine-glyoxylate transaminase / serine-pyruvate transaminase: BRPE67_DCDS09690.
D-Serine <=> Pyruvate. D-Serine <=> Pyruvate + Ammonia (R00221, EC 4.3.1.18). Catalysed by D-serine dehydratase: BRPE67_ACDS02750.
L-Serine => Phosphatidylserine. CDP-diacylglycerol + L-Serine <=> CMP + Phosphatidylserine (R01800, EC 2.7.8.8). Catalysed by CDP-diacylglycerol---serine O-phosphatidyltransferase: BRPE67_DCDS01800, BRPE67_ACDS18290.
L-Serine => L-Tryptophan. L-Serine + Indoleglycerol phosphate <=> L-Tryptophan + D-Glyceraldehyde 3-phosphate + H2O (R02722, EC 4.2.1.20). Catalysed by tryptophan synthase alpha chain: trpA (BRPE67_BCDS15500); tryptophan synthase beta chain: trpB (BRPE67_BCDS15520).
D-Glycerate <=> Hydroxypyruvate. D-Glycerate + NAD+ <=> Hydroxypyruvate + NADH + H+ (R01388, EC 1.1.1.29, 1.1.1.81). Catalysed by glycerate dehydrogenase: BRPE67_CCDS04720; glyoxylate/hydroxypyruvate/2-ketogluconate reductase: BRPE67_ACDS15300, BRPE67_ACDS19870; glyoxylate/hydroxypyruvate reductase: BRPE67_CCDS02150, BRPE67_ACDS00840.
D-Glycerate <=> Hydroxypyruvate. D-Glycerate + NADP+ <=> Hydroxypyruvate + NADPH + H+ (R01392, EC 1.1.1.79, 1.1.1.81). Catalysed by glyoxylate/hydroxypyruvate/2-ketogluconate reductase: BRPE67_ACDS15300, BRPE67_ACDS19870; glyoxylate/hydroxypyruvate reductase: BRPE67_CCDS02150, BRPE67_ACDS00840.
D-Glycerate => 2-Phospho-D-glycerate. D-Glycerate + ATP <=> 2-Phospho-D-glycerate + ADP (R08572, EC 2.7.1.165). Catalysed by glycerate 2-kinase: BRPE67_ACDS12540; glycerate 2-kinase: BRPE67_CCDS05910, BRPE67_BCDS10770.
2-Phospho-D-glycerate <=> 3-Phospho-D-glycerate (R01518, EC 5.4.2.11). Catalysed by 2,3-bisphosphoglycerate-dependent phosphoglycerate mutase: gpmA (BRPE67_ACDS01910); 2,3-bisphosphoglycerate-dependent phosphoglycerate mutase: BRPE67_ACDS03240.

## Modules complete in this genome
Serine biosynthesis, glycerate-3P => serine (M00020)
Threonine biosynthesis, aspartate => homoserine => threonine (M00018)
Betaine biosynthesis, choline => betaine (M00555)
Glycine cleavage system (M00621)
Betaine degradation, bacteria, betaine => pyruvate (M00975)
Ectoine degradation, ectoine => aspartate (M00919)
